# Integrated stress response (ISR) signaling pathway - Acinetobacter defluvii
KEGG pathway adv04156
Organism: Acinetobacter defluvii (Prokaryotes > Bacteria > other Gammaproteobacteria > Acinetobacter)
Genes are placed on KEGG's reference pathway by orthology. The organism may not use every step.
Class: Cellular Processes > Cell growth and death

Genes:
  htpG (DJ533_03895): molecular chaperone HtpG [K04079]
  DJ533_06140: tRNA-Met [K14230]
  DJ533_06645: tRNA-Met [K14230]
  DJ533_09780: tRNA-Ile [K14230]
  DJ533_17395: tRNA-Met [K14230]
  DJ533_17400: tRNA-Met [K14230]
  DJ533_17405: tRNA-Met [K14230]
  dnaK (DJ533_18445): molecular chaperone DnaK [K04043]
  groL (DJ533_14090): chaperonin GroEL [K04077; EC 5.6.1.7]
  groL (DJ533_14515): chaperonin GroEL [K04077; EC 5.6.1.7]
